Organism: Musa acuminata
Source: MapMan bin assignment (PLAZA 5.0)

3-ketoacyl-CoA reductase (3):
Ma02_g07870, Ma10_g03820, Ma03_g17840

3-hydroxyacyl-CoA dehydratase (2):
Ma07_g15080, Ma10_g22730

Enoyl-CoA reductase (2):
Ma06_g06690, Ma10_g26520

Condensing enzyme activities (32):
Ma03_g01680 Ma05_g11040 Ma03_g07350 Ma10_g18030 Ma01_g13760 Ma05_g08790 Ma08_g04050 Ma07_g08400 Ma04_g32180 Ma02_g10860 Ma06_g29040 Ma09_g06710 Ma06_g25850 Ma06_g13200 Ma04_g24510 Ma00_g00260 Ma10_g17470 Ma01_g04650 Ma04_g22350 Ma02_g15090 Ma08_g31370 Ma09_g26890 Ma08_g17660 Ma02_g23450 Ma05_g05620
Ma04_g08880 Ma10_g28390 Ma03_g01910 Ma03_g02070 Ma04_g02980 Ma10_g00140 Ma06_g38540

MapMan bin: Lipid metabolism > fatty acid biosynthesis > endoplasmic reticulum-localized fatty acid elongase (FAE) system > fatty acid elongation complex
Identifier: 5.1.6.1
Parent bin: Lipid metabolism > fatty acid biosynthesis > endoplasmic reticulum-localized fatty acid elongase (FAE) system
Child terms with annotated genes: Lipid metabolism > fatty acid biosynthesis > endoplasmic reticulum-localized fatty acid elongase (FAE) system > fatty acid elongation complex > 3-ketoacyl-CoA reductase (KCR) (3); Lipid metabolism > fatty acid biosynthesis > endoplasmic reticulum-localized fatty acid elongase (FAE) system > fatty acid elongation complex > 3-hydroxyacyl-CoA dehydratase (HCD) (2); Lipid metabolism > fatty acid biosynthesis > endoplasmic reticulum-localized fatty acid elongase (FAE) system > fatty acid elongation complex > enoyl-CoA reductase (ECR) (2); Lipid metabolism > fatty acid biosynthesis > endoplasmic reticulum-localized fatty acid elongase (FAE) system > fatty acid elongation complex > condensing enzyme activities (32)
